pyruvate fermentation to (S)-lactate

Organism: Zea mays Ky21
Source: MaizeGDB_E2P2_Ky21 E2P2 pathway table (computationally predicted pathway/genome database)

Identifier: PWY-5481
Synonyms: pyruvic acid fermentation to L-lactic acid
Pathway class: Pyruvate Fermentation to Lactate
Evidence in the reference record: computational

Summary (from the reference record of this pathway):
Pyruvate, the final product of glycolysis, is often converted to lactate in the absence of oxygen. The reaction helps the organism alleviate excess of reducing power in the form of NADH. The enzyme catalyzing this reaction, lactate dehydrogenase, is found in most organisms, including both prokaryotes and eukaryotes. Although there is evidence for protein with similarity to lactate dehydrogenase in Arabidopsis, the biochemical activity and biological importance of this enzyme has not been characterized in this species. But, there is evidence that lactose dehydrogenase transcripts are up-regulated in other plant species, such as tomato, under anoxic conditions. An accompanying rise in lactate dehydrogenase activity occurs under these conditions [PMID 9426593]. pyruvate, the final product of glycolysis, is often converted to lactate in the absence of oxygen. The reaction helps the organism alleviate excess of reducing power in the form of NADH. The enzyme catalyzing this reaction, lactate dehydrogenase, is found in most organisms, including both prokaryotes and eukaryotes.

Steps:
1. pyruvate + NADH + H+ <=> (S)-lactate + NAD+ (EC 1.1.1.27; L-LACTATE-DEHYDROGENASE-RXN)
   enzyme: L-lactate dehydrogenase, encoded by Zm00031ab238760, Zm00031ab238770

Genes (2): Zm00031ab238760, Zm00031ab238770
